Mannan Metabolism in Dyella thiooxydans ATSB10
Subsystem of EMBL GEMs Dyella thiooxydans ATSB10, a genome-scale metabolic model of Dyella thiooxydans ATSB10. It holds 3 reactions and 1 gene.
The model file names no subsystems; reactions are grouped by the subsystem or pathway that their identifiers have in BiGG, VMH, KEGG or MetaCyc, so a group may be only a fragment of its pathway.

reaction | equation | compartment | EC | gene rule | PMID
Mannase | H2O + Mannotetraose → D-Mannose + Mannotriose (beta-1,4) | cytosol | - | WP_083966333.1 | -
Mannase | H2O + Mannotriose (beta-1,4) → D-Mannose + Mannobiose (beta-1,4) | cytosol | - | WP_083966333.1 | -
Mannase | H2O + Mannobiose (beta-1,4) → 2 D-Mannose | cytosol | - | WP_083966333.1 | -